# Pyrimidine metabolism - Enterobacter lignolyticus SCF1
KEGG pathway esc00240
Organism: Enterobacter lignolyticus SCF1 (Prokaryotes > Bacteria > Enterobacteria > Pluralibacter)
Genes are placed on KEGG's reference pathway by orthology. The organism may not use every step.
Class: Metabolism > Nucleotide metabolism

[De novo pyrimidine biosynthesis, glutamine (+ PRPP) => UMP (module M00051, complete in this genome)]
(1) L-Glutamine => Carbamoyl phosphate. 2 ATP + L-Glutamine + HCO3- + H2O <=> 2 ADP + Orthophosphate + L-Glutamate + Carbamoyl phosphate (R00575, EC 6.3.5.5). Catalysed by carbamoyl-phosphate synthase large subunit: Entcl_3684; carbamoyl-phosphate synthase small subunit: Entcl_3685.
(2) Carbamoyl phosphate => N-Carbamoyl-L-aspartate. Carbamoyl phosphate + L-Aspartate <=> Orthophosphate + N-Carbamoyl-L-aspartate (R01397, EC 2.1.3.2). Catalysed by aspartate carbamoyltransferase catalytic subunit: Entcl_3905; aspartate carbamoyltransferase regulatory subunit: Entcl_3906.
(3) N-Carbamoyl-L-aspartate <=> (S)-Dihydroorotate. (S)-Dihydroorotate + H2O <=> N-Carbamoyl-L-aspartate (R01993, EC 3.5.2.3). Catalysed by dihydroorotase: Entcl_2729, Entcl_3923.
(4) (S)-Dihydroorotate <=> Orotate. (S)-Dihydroorotate + Quinone <=> Orotate + Hydroquinone (R01868, EC 1.3.5.2). Catalysed by dihydroorotate dehydrogenase: Entcl_2852.
(5) Orotate + 5-Phospho-alpha-D-ribose 1-diphosphate <=> Orotidine 5'-phosphate. Orotidine 5'-phosphate + Diphosphate <=> Orotate + 5-Phospho-alpha-D-ribose 1-diphosphate (R01870, EC 2.4.2.10). Catalysed by orotate phosphoribosyltransferase: Entcl_0106.
(6) Orotidine 5'-phosphate => UMP. Orotidine 5'-phosphate <=> UMP + CO2 (R00965, EC 4.1.1.23). Catalysed by orotidine-5'-phosphate decarboxylase: Entcl_2505.

[Pyrimidine deoxyribonucleotide biosynthesis, UDP => dTTP (module M00938, complete in this genome)]
(1) UDP => dUDP. dUDP + Thioredoxin disulfide + H2O <=> Thioredoxin + UDP (R02018, EC 1.17.4.1). Catalysed by ribonucleoside-diphosphate reductase alpha chain: Entcl_1045, Entcl_1485; ribonucleoside-diphosphate reductase beta chain: Entcl_1044, Entcl_1484.
(2) dUDP <=> dUTP. ATP + dUDP <=> ADP + dUTP (R02331, EC 2.7.4.6). Catalysed by nucleoside-diphosphate kinase: Entcl_1231.
(3) dUTP => dUMP. dUTP + H2O <=> dUMP + Diphosphate (R02100, EC 3.6.1.23). Catalysed by dUTP diphosphatase: Entcl_0108.
(4) dUMP => dTMP. dUMP + 5,10-Methylenetetrahydrofolate <=> Dihydrofolate + dTMP (R02101, EC 2.1.1.45). Catalysed by thymidylate synthase: Entcl_0903, Entcl_1076.
(5) dTMP => dTDP. ATP + dTMP <=> ADP + dTDP (R02094, EC 2.7.4.9). Catalysed by dTMP kinase: Entcl_2695.
(6) dTDP <=> dTTP. ATP + dTDP <=> ADP + dTTP (R02093, EC 2.7.4.6). Catalysed by nucleoside-diphosphate kinase: Entcl_1231.

[Pyrimidine ribonucleotide biosynthesis, UMP => UDP/UTP,CDP/CTP (module M00052, complete in this genome)]
(1) UMP <=> UDP. ATP + UMP <=> ADP + UDP (R00158, EC 2.7.4.22). Catalysed by uridylate kinase: Entcl_3566.
(2) UDP <=> UTP. ATP + UDP <=> ADP + UTP (R00156, EC 2.7.4.6). Catalysed by nucleoside-diphosphate kinase: Entcl_1231.
(3) UTP => CTP. ATP + UTP + Ammonia <=> ADP + Orthophosphate + CTP (R00571, EC 6.3.4.2). Catalysed by CTP synthase: Entcl_0934. Alternatively: ATP + UTP + L-Glutamine + H2O <=> ADP + Orthophosphate + CTP + L-Glutamate (R00573, EC 6.3.4.2). Catalysed by CTP synthase: Entcl_0934.
(4) CTP <=> CDP. ATP + CDP <=> ADP + CTP (R00570, EC 2.7.4.6). Catalysed by nucleoside-diphosphate kinase: Entcl_1231.

[Deoxyribonucleotide biosynthesis, ADP/GDP/CDP/UDP => dATP/dGTP/dCTP/dUTP (module M00053, complete in this genome)]
(1) ADP => dADP. dADP + Thioredoxin disulfide + H2O <=> Thioredoxin + ADP (R02017, EC 1.17.4.1). Catalysed by ribonucleoside-diphosphate reductase alpha chain: Entcl_1045, Entcl_1485; ribonucleoside-diphosphate reductase beta chain: Entcl_1044, Entcl_1484.
(2) dADP => dATP. ATP + dADP <=> ADP + dATP (R01137, EC 2.7.4.6). Catalysed by nucleoside-diphosphate kinase: Entcl_1231.
(3) New starting compound: GDP => dGDP. dGDP + Thioredoxin disulfide + H2O <=> GDP + Thioredoxin (R02019, EC 1.17.4.1). Catalysed by ribonucleoside-diphosphate reductase alpha chain: Entcl_1045, Entcl_1485; ribonucleoside-diphosphate reductase beta chain: Entcl_1044, Entcl_1484.
(4) dGDP => dGTP. ATP + dGDP <=> ADP + dGTP (R01857, EC 2.7.4.6). Catalysed by nucleoside-diphosphate kinase: Entcl_1231.
(5) New starting compound: CDP => dCDP. dCDP + Thioredoxin disulfide + H2O <=> Thioredoxin + CDP (R02024, EC 1.17.4.1). Catalysed by ribonucleoside-diphosphate reductase alpha chain: Entcl_1045, Entcl_1485; ribonucleoside-diphosphate reductase beta chain: Entcl_1044, Entcl_1484.
(6) dCDP <=> dCTP. ATP + dCDP <=> ADP + dCTP (R02326, EC 2.7.4.6). Catalysed by nucleoside-diphosphate kinase: Entcl_1231.
(7) New starting compound: UDP => dUDP. Reaction R02018 (Entcl_1045, Entcl_1485, Entcl_1044, Entcl_1484), as in step 1 of module M00938.
(8) dUDP <=> dUTP. Reaction R02331 (Entcl_1231), as in step 2 of module M00938.

[Pyrimidine degradation, uracil => beta-alanine, thymine => 3-aminoisobutanoate (module M00046, partly present)]
(1) Uracil <=> 5,6-Dihydrouracil. 5,6-Dihydrouracil + NAD+ <=> Uracil + NADH + H+ (R00977, EC 1.3.1.1). Catalysed by dihydropyrimidine dehydrogenase (NAD+) subunit PreT: Entcl_1557; dihydropyrimidine dehydrogenase (NAD+) subunit PreA: Entcl_1556.
(2) 5,6-Dihydrouracil <=> 3-Ureidopropionate. 5,6-Dihydrouracil + H2O <=> 3-Ureidopropionate (R02269, EC 3.5.2.2). Catalysed by dihydropyrimidinase: Entcl_2787.
(3) 3-Ureidopropionate => beta-Alanine. Reaction R00905. No gene is listed for this step.
(4) New starting compound: Thymine <=> (R)-5,6-Dihydrothymine. (R)-5,6-Dihydrothymine + NAD+ <=> Thymine + NADH + H+ (R11026, EC 1.3.1.1). Catalysed by dihydropyrimidine dehydrogenase (NAD+) subunit PreT: Entcl_1557; dihydropyrimidine dehydrogenase (NAD+) subunit PreA: Entcl_1556.
(5) (R)-5,6-Dihydrothymine <=> (R)-3-Ureidoisobutyrate. (R)-5,6-Dihydrothymine + H2O <=> (R)-3-Ureidoisobutyrate (R03055, EC 3.5.2.2). Catalysed by dihydropyrimidinase: Entcl_2787.
(6) (R)-3-Ureidoisobutyrate => (R)-3-Amino-2-methylpropanoate. Reaction R04666. No gene is listed for this step.

[Further reactions]
* 3-Oxopropanoate => 3-Hydroxypropanoate. 3-Hydroxypropanoate + NADP+ <=> 3-Oxopropanoate + NADPH + H+ (R09289, EC 1.1.1.-). Catalysed by 3-hydroxy acid dehydrogenase / malonic semialdehyde reductase: Entcl_2309.
* Uracil => UMP. UMP + Diphosphate <=> Uracil + 5-Phospho-alpha-D-ribose 1-diphosphate (R00966, EC 2.4.2.9). Catalysed by uracil phosphoribosyltransferase: Entcl_1275.
* UMP => Uridine. UMP + H2O <=> Uridine + Orthophosphate (R00963, EC 3.1.3.5, 3.1.3.-). Catalysed by 5'-nucleotidase: Entcl_3140; 5'/3'-nucleotidase: Entcl_0956; pyrimidine 5'-nucleotidase: Entcl_3758; 5'-nucleotidase / UDP-sugar diphosphatase: Entcl_3311.
* Uridine => UMP. ATP + Uridine <=> ADP + UMP (R00964, EC 2.7.1.48). Catalysed by uridine kinase: Entcl_1625.
* Uracil <=> Pseudouridine 5'-phosphate. Uracil + D-Ribose 5-phosphate <=> Pseudouridine 5'-phosphate + H2O (R01055, EC 4.2.1.70). Catalysed by pseudouridylate synthase: Entcl_1539.
* UMP => Uracil. UMP + H2O <=> Uracil + D-Ribose 5-phosphate (R12955, EC 3.2.2.10). Catalysed by pyrimidine/purine-5'-nucleotide nucleosidase: Entcl_0924.
* Uridine => UMP. UTP + Uridine <=> UDP + UMP (R00967). Catalysed by uridine kinase: Entcl_1625.
* Uridine => UMP. GTP + Uridine <=> GDP + UMP (R00968, EC 2.7.1.48). Catalysed by uridine kinase: Entcl_1625.
* Uridine => UMP. ITP + Uridine <=> IDP + UMP (R00970). Catalysed by uridine kinase: Entcl_1625.
* Uridine => Uracil. Uridine + H2O <=> Uracil + D-Ribose (R01080, EC 3.2.2.3, 3.2.2.8). Catalysed by pyrimidine-specific ribonucleoside hydrolase: Entcl_3153; non-specific riboncleoside hydrolase: Entcl_3695.
* Uridine <=> Uracil. Uridine + Orthophosphate <=> Uracil + alpha-D-Ribose 1-phosphate (R01876, EC 2.4.2.2, 2.4.2.3). Catalysed by uridine phosphorylase: Entcl_4205, Entcl_4252; purine/pyrimidine-nucleoside phosphorylase: Entcl_3425.
* Uridine => UMP. dGTP + Uridine <=> dGDP + UMP (R01880). Catalysed by uridine kinase: Entcl_1625.
* Uridine => UMP. dTTP + Uridine <=> dTDP + UMP (R02097). Catalysed by uridine kinase: Entcl_1625.
* Uridine => UMP. dCTP + Uridine <=> dCDP + UMP (R02327). Catalysed by uridine kinase: Entcl_1625.
* Uridine => UMP. dUTP + Uridine <=> dUDP + UMP (R02332). Catalysed by uridine kinase: Entcl_1625.
* dUMP => dUDP. ATP + dUMP <=> ADP + dUDP (R02098, EC 2.7.4.9). Catalysed by dTMP kinase: Entcl_2695.
* dUMP => Deoxyuridine. dUMP + H2O <=> Deoxyuridine + Orthophosphate (R02102, EC 3.1.3.5, 3.1.3.89, 3.1.3.-). Catalysed by 5'-nucleotidase: Entcl_3140; 5'/3'-nucleotidase: Entcl_0956; 5'-deoxynucleotidase: Entcl_1438; pyrimidine 5'-nucleotidase: Entcl_3758; 5'-nucleotidase / UDP-sugar diphosphatase: Entcl_3311.
* Deoxyuridine => dUMP. ATP + Deoxyuridine <=> ADP + dUMP (R02099, EC 2.7.1.21). Catalysed by thymidine kinase: Entcl_2071.
* Deoxyuridine <=> Uracil. Deoxyuridine + Orthophosphate <=> Uracil + 2-Deoxy-D-ribose 1-phosphate (R02484, EC 2.4.2.3, 2.4.2.4). Catalysed by uridine phosphorylase: Entcl_4205, Entcl_4252; thymidine phosphorylase: Entcl_3750.
* dTMP => Thymidine. dTMP + H2O <=> Thymidine + Orthophosphate (R01569, EC 3.1.3.5, 3.1.3.89, 3.1.3.-). Catalysed by 5'-nucleotidase: Entcl_3140; 5'/3'-nucleotidase: Entcl_0956; 5'-deoxynucleotidase: Entcl_1438; pyrimidine 5'-nucleotidase: Entcl_3758; 5'-nucleotidase / UDP-sugar diphosphatase: Entcl_3311.
* Thymidine => dTMP. ATP + Thymidine <=> ADP + dTMP (R01567, EC 2.7.1.21). Catalysed by thymidine kinase: Entcl_2071.
* dTMP => Thymine. dTMP + H2O <=> Thymine + 2-Deoxy-D-ribose 1-phosphate (R12956, EC 3.2.2.10). Catalysed by pyrimidine/purine-5'-nucleotide nucleosidase: Entcl_0924.
* Thymidine <=> Thymine + 2-Deoxy-D-ribose 1-phosphate. Thymidine + Orthophosphate <=> Thymine + 2-Deoxy-D-ribose 1-phosphate (R01570, EC 2.4.2.2, 2.4.2.4). Catalysed by thymidine phosphorylase: Entcl_3750; purine/pyrimidine-nucleoside phosphorylase: Entcl_3425.
* dTTP => dTMP. dTTP + H2O <=> dTMP + Diphosphate (R11323, EC 3.6.1.9, 3.6.1.-). Catalysed by nucleoside triphosphate diphosphatase: Entcl_0933; nucleoside triphosphate pyrophosphatase: Entcl_0460.
* UTP => UMP. UTP + H2O <=> UMP + Diphosphate (R00662, EC 3.6.1.9, 3.6.1.-). Catalysed by nucleoside triphosphate diphosphatase: Entcl_0933; nucleoside triphosphate pyrophosphatase: Entcl_0460; UTP pyrophosphatase: Entcl_0609.
* UTP => dUTP. UTP + Formate <=> dUTP + CO2 + H2O (R11635, EC 1.1.98.6). Catalysed by ribonucleoside-triphosphate reductase (formate): Entcl_3917.
* CTP => CMP. CTP + H2O <=> CMP + Diphosphate (R00515, EC 3.6.1.65, 3.6.1.9, 3.6.1.-). Catalysed by nucleoside triphosphate diphosphatase: Entcl_0933; nucleoside triphosphate pyrophosphatase: Entcl_0460; (d)CTP diphosphatase: Entcl_2598.
* CMP => Cytosine. CMP + H2O <=> Cytosine + D-Ribose 5-phosphate (R00510, EC 3.2.2.10). Catalysed by pyrimidine/purine-5'-nucleotide nucleosidase: Entcl_0924.
* Cytosine => Uracil. Cytosine + H2O <=> Uracil + Ammonia (R00974, EC 3.5.4.1). Catalysed by cytosine/creatinine deaminase: Entcl_0362.
* Cytosine <=> Cytidine. Cytidine + Orthophosphate <=> Cytosine + alpha-D-Ribose 1-phosphate (R02296, EC 2.4.2.2). Catalysed by purine/pyrimidine-nucleoside phosphorylase: Entcl_3425.
* Cytidine => CMP. ATP + Cytidine <=> ADP + CMP (R00513, EC 2.7.1.48). Catalysed by uridine kinase: Entcl_1625.
* CMP => Cytidine. CMP + H2O <=> Cytidine + Orthophosphate (R00511, EC 3.1.3.5, 3.1.3.-). Catalysed by 5'-nucleotidase: Entcl_3140; 5'/3'-nucleotidase: Entcl_0956; pyrimidine 5'-nucleotidase: Entcl_3758; 5'-nucleotidase / UDP-sugar diphosphatase: Entcl_3311.
* Cytidine => CMP. UTP + Cytidine <=> UDP + CMP (R00516). Catalysed by uridine kinase: Entcl_1625.
* CMP <=> CDP. ATP + CMP <=> ADP + CDP (R00512, EC 2.7.4.25). Catalysed by CMP/dCMP kinase: Entcl_2875.
* dCTP => dCMP. dCTP + H2O <=> dCMP + Diphosphate (R01668, EC 3.6.1.65). Catalysed by (d)CTP diphosphatase: Entcl_2598.
* dCMP => Deoxycytidine. dCMP + H2O <=> Deoxycytidine + Orthophosphate (R01664, EC 3.1.3.5, 3.1.3.89, 3.1.3.-). Catalysed by 5'-nucleotidase: Entcl_3140; 5'/3'-nucleotidase: Entcl_0956; 5'-deoxynucleotidase: Entcl_1438; pyrimidine 5'-nucleotidase: Entcl_3758; 5'-nucleotidase / UDP-sugar diphosphatase: Entcl_3311.
* dCMP <=> dCDP. ATP + dCMP <=> ADP + dCDP (R01665, EC 2.7.4.25). Catalysed by CMP/dCMP kinase: Entcl_2875.
* 2'-Deoxy-5-hydroxymethylcytidine-5'-diphosphate => 2'-Deoxy-5-hydroxymethylcytidine-5'-triphosphate. 2'-Deoxy-5-hydroxymethylcytidine-5'-diphosphate + ATP <=> 2'-Deoxy-5-hydroxymethylcytidine-5'-triphosphate + ADP (R00139, EC 2.7.4.6). Catalysed by nucleoside-diphosphate kinase: Entcl_1231.
* Deoxycytidine => Deoxyuridine. Deoxycytidine + H2O <=> Deoxyuridine + Ammonia (R02485, EC 3.5.4.5). Catalysed by cytidine deaminase: Entcl_1559.
* dCTP => dUTP. dCTP + H2O <=> dUTP + Ammonia (R02325, EC 3.5.4.13). Catalysed by dCTP deaminase: Entcl_1626.
* Cytidine => CMP. GTP + Cytidine <=> GDP + CMP (R00517, EC 2.7.1.48). Catalysed by uridine kinase: Entcl_1625.
* Cytidine => CMP. dATP + Cytidine <=> dADP + CMP (R01548). Catalysed by uridine kinase: Entcl_1625.
* Cytidine => Uridine. Cytidine + H2O <=> Uridine + Ammonia (R01878, EC 3.5.4.5). Catalysed by cytidine deaminase: Entcl_1559.
* Cytidine => CMP. dGTP + Cytidine <=> dGDP + CMP (R02091). Catalysed by uridine kinase: Entcl_1625.
* Cytidine => Cytosine. Cytidine + H2O <=> Cytosine + D-Ribose (R02137, EC 3.2.2.8). Catalysed by pyrimidine-specific ribonucleoside hydrolase: Entcl_3153; non-specific riboncleoside hydrolase: Entcl_3695.
* Cytidine => CMP. dCTP + Cytidine <=> dCDP + CMP (R02371). Catalysed by uridine kinase: Entcl_1625.
* Cytidine => CMP. dUTP + Cytidine <=> dUDP + CMP (R02372). Catalysed by uridine kinase: Entcl_1625.
* CTP => dCTP. CTP + Formate <=> dCTP + CO2 + H2O (R11636, EC 1.1.98.6). Catalysed by ribonucleoside-triphosphate reductase (formate): Entcl_3917.
* 5-Methylcytosine => Thymine. 5-Methylcytosine + H2O <=> Thymine + Ammonia (R01411, EC 3.5.4.1). Catalysed by cytosine/creatinine deaminase: Entcl_0362.
* Pseudouridine => Pseudouridine 5'-phosphate. ATP + Pseudouridine <=> ADP + Pseudouridine 5'-phosphate (R03315, EC 2.7.1.83). Catalysed by pseudouridine kinase: Entcl_1538.
* 2',3'-Cyclic UMP => 3'-UMP. 2',3'-Cyclic UMP + H2O <=> 3'-UMP (R03538, EC 3.1.4.16). Catalysed by 2',3'-cyclic-nucleotide 2'-phosphodiesterase / 3'-nucleotidase: Entcl_3951.
* 3'-UMP => Uridine. 3'-UMP + H2O <=> Uridine + Orthophosphate (R01877, EC 3.1.3.6). Catalysed by 2',3'-cyclic-nucleotide 2'-phosphodiesterase / 3'-nucleotidase: Entcl_3951; 5'/3'-nucleotidase: Entcl_0956.
* 2',3'-Cyclic CMP => 3'-CMP. 2',3'-Cyclic CMP + H2O <=> 3'-CMP (R03929, EC 3.1.4.16). Catalysed by 2',3'-cyclic-nucleotide 2'-phosphodiesterase / 3'-nucleotidase: Entcl_3951.
* 3'-CMP => Cytidine. 3'-CMP + H2O <=> Cytidine + Orthophosphate (R02370, EC 3.1.3.6). Catalysed by 2',3'-cyclic-nucleotide 2'-phosphodiesterase / 3'-nucleotidase: Entcl_3951; 5'/3'-nucleotidase: Entcl_0956.

[Compounds on the reference map, across all species]
UDP; DNA; RNA; CMP; CTP; L-Glutamine; UTP; Urea; beta-Alanine; UMP; Uracil; CDP; 5-Phospho-alpha-D-ribose 1-diphosphate; Carbamoyl phosphate; Thymine; Thymidine; 3-Oxopropanoate; dCMP; Orotate; Uridine; (S)-Dihydroorotate; dTDP; dTMP; dUMP; Cytosine; Malonate; 5,6-Dihydrouracil; N-Carbamoyl-L-aspartate; dCTP; dTTP; dUTP; Cytidine; Deoxyuridine; 2-Deoxy-D-ribose 1-phosphate; dCDP; Barbiturate; Deoxycytidine; 3',5'-Cyclic CMP; 3-Hydroxypropanoate; Orotidine 5'-phosphate; Pseudouridine 5'-phosphate; (R)-3-Amino-2-methylpropanoate; dUDP; 3'-UMP; Carbamate; Pseudouridine; Methylmalonate; 2',3'-Cyclic CMP; 2',3'-Cyclic UMP; 5-Methylcytosine; 3-Ureidopropionate; 5-Hydroxymethyldeoxycytidylate; 5-Methylbarbiturate; 3'-CMP; P1,P4-Bis(5'-uridyl) tetraphosphate; 2'-Deoxy-5-hydroxymethylcytidine-5'-diphosphate; 2'-Deoxy-5-hydroxymethylcytidine-5'-triphosphate; 3-Oxo-3-ureidopropanoate; (Z)-3-Ureidoacrylate peracid; (Z)-3-Peroxyaminoacrylate; Aminoacrylate; Ureidoacrylate; 3-Oxo-3-ureidoisobutyrate; (R)-5,6-Dihydrothymine; (R)-3-Ureidoisobutyrate; 3',5'-Cyclic UMP

[Modules complete in this genome]
* De novo pyrimidine biosynthesis, glutamine (+ PRPP) => UMP (M00051)
* Pyrimidine ribonucleotide biosynthesis, UMP => UDP/UTP,CDP/CTP (M00052)
* Deoxyribonucleotide biosynthesis, ADP/GDP/CDP/UDP => dATP/dGTP/dCTP/dUTP (M00053)
* Pyrimidine deoxyribonucleotide biosynthesis, UDP => dTTP (M00938)

[Related pathways]
* Pentose phosphate pathway; Arginine biosynthesis; Alanine, aspartate and glutamate metabolism; Valine, leucine and isoleucine degradation; beta-Alanine metabolism
